# Ints10
Organism: Mus musculus (translated from human by orthology)
Evidence: text mining, prediction, high-throughput screens or automatic expansion of pathway diagrams; not curated as such by hand
Identifier: A0A0R4J0V1

Text-mined or predicted regulation:
Transcription factors without a cited paper, each regulates transcription of Ints10: Ctcf, Ets1, Hnf4a, Prdm14 [PAZAR, DoRothEA confidence D]; Egr1 [HOCOMOCO, PAZAR, DoRothEA confidence C]; Glyr1, Lef1, Nanog, Pou4f2, Pou5f1, Rfx5, Tgif2 [ReMap, DoRothEA confidence D]; Sp1 [ENCODE-proximal]; Stat1 [ARACNe-GTEx, PAZAR, DoRothEA confidence D]